L-leucine biosynthesis in Shewanella baltica OS155

Class: Amino-acid biosynthesis. Proteins placed by automatic annotation (unreviewed entries).

Sub-pathway: L-leucine from 3-methyl-2-oxobutanoate
Step 3 of 4: 3-isopropylmalate dehydrogenase (EC 1.1.1.85). Genes: leuB (Sbal_0387, A3CZK6)
  (2R,3S)-3-isopropylmalate + NAD(+) = 4-methyl-2-oxopentanoate + CO2 + NADH [RHEA:32271]
Step 4 of 4: branched-chain-amino-acid transaminase (EC 2.6.1.42). Genes: Sbal_4053 (A3D9V6)
  L-leucine + 2-oxoglutarate = 4-methyl-2-oxopentanoate + L-glutamate [RHEA:18321]
  L-valine + 2-oxoglutarate = 3-methyl-2-oxobutanoate + L-glutamate [RHEA:24813]
  L-isoleucine + 2-oxoglutarate = (S)-3-methyl-2-oxopentanoate + L-glutamate [RHEA:24801]
